NAD biosynthesis in Rufibacter tibetensis 1351

Genome GCF_001310085.1 (Bacteroidota); 6 of 9 orthologous groups present.

- NadC, Nicotinate-nucleotide pyrophosphorylase (COG0157; EC 2.4.2.19): DC20_RS08895 (WP_062545881.1, 286 aa)
- PncB, Nicotinate phosphoribosyltransferase (COG1488; EC 6.3.4.21): DC20_RS18215 (WP_062545136.1, 494 aa)
- NadD, Nicotinate mononucleotide adenylyltransferase (COG1057; EC 2.7.7.18): DC20_RS11495 (WP_062543961.1, 192 aa)
- NadE, NAD+ synthase (COG0171; EC 6.3.1.5): DC20_RS13045 (WP_062544229.1, 617 aa)
- PncC, Nicotinamide mononucleotide deamidase (COG1546; EC 3.5.1.42): DC20_RS03680 (WP_062542599.1, 420 aa), DC20_RS12560 (WP_062544144.1, 164 aa)
- NadR3, Ribosylnicotinamide kinase (COG3172; EC 2.7.1.22): DC20_RS12065 (WP_062544058.1, 171 aa)
Not found in this genome: NadB (COG0029), NadA (COG0379), NadR (COG1056)
